EMBL GEMs Flavobacterium succinicans LMG 10402: Transport, extracellular
Organism: Flavobacterium succinicans LMG 10402
45 reactions and 18 genes.
The model file names no subsystems; reactions are grouped by the subsystem or pathway that their identifiers have in BiGG, VMH, KEGG or MetaCyc, so a group may be only a fragment of its pathway.

1. Acetaldehyde reversible transport
   Acetaldehyde [extracellular space] <-> Acetaldehyde [cytosol]
   Genes: none (spontaneous)

2. L arganine reversible transport via proton symport
   L-Arginine [extracellular space] + H+ [extracellular space] -> L-Arginine [cytosol] + H+ [cytosol]
   Genes: WP_024982051.1

3. Aspartate transport via proton symport (2 H)
   L-Aspartate [extracellular space] + 2 H+ [extracellular space] -> L-Aspartate [cytosol] + 2 H+ [cytosol]
   Genes: WP_024981957.1

4. L-asparate transport via proton symport (3 H)
   L-Aspartate [extracellular space] + 3 H+ [extracellular space] -> L-Aspartate [cytosol] + 3 H+ [cytosol]
   Genes: WP_024982467.1

5. Butyrate transport via proton symport, reversible
   Butyrate (n-C4:0) [extracellular space] + H+ [extracellular space] <-> Butyrate (n-C4:0) [cytosol] + H+ [cytosol]

6. Benzoate transport (diffusion)
   Benzoate [extracellular space] <-> Benzoate [cytosol]
   Genes: none (spontaneous)

7. Choline transport via proton symport
   Choline [extracellular space] + H+ [extracellular space] <-> Choline [cytosol] + H+ [cytosol]
   Genes: WP_024980383.1

8. CO2 transporter via diffusion
   CO2 [extracellular space] <-> CO2 [cytosol]
   Genes: none (spontaneous)

9. Deoxyadenosine transport in via proton symport
   Deoxyadenosine [extracellular space] + H+ [extracellular space] -> Deoxyadenosine [cytosol] + H+ [cytosol]
   Genes: WP_024979756.1

10. Deoxycytidine transport in via proton symport
   Deoxycytidine [extracellular space] + H+ [extracellular space] -> Deoxycytidine [cytosol] + H+ [cytosol]
   Genes: WP_024979756.1

11. Deoxyguanosine transport in via proton symport
   Deoxyguanosine [extracellular space] + H+ [extracellular space] -> Deoxyguanosine [cytosol] + H+ [cytosol]
   Genes: WP_024979756.1

12. Deoxyinosine transport in via proton symport
   Deoxyinosine [extracellular space] + H+ [extracellular space] -> Deoxyinosine [cytosol] + H+ [cytosol]
   Genes: WP_024979756.1

13. Deoxyuridine transport in via proton symport
   Deoxyuridine [extracellular space] + H+ [extracellular space] -> Deoxyuridine [cytosol] + H+ [cytosol]
   Genes: WP_024979756.1

14. Fumarate transport via proton symport (2 H)
   Fumarate [extracellular space] + 2 H+ [extracellular space] -> Fumarate [cytosol] + 2 H+ [cytosol]
   Genes: WP_024981957.1

15. Fumarate transport via proton symport (3 H)
   Fumarate [extracellular space] + 3 H+ [extracellular space] -> Fumarate [cytosol] + 3 H+ [cytosol]
   Genes: WP_024982467.1 or WP_024982487.1

16. D-glucose transport in via proton symport
   D-Glucose [extracellular space] + H+ [extracellular space] -> D-Glucose [cytosol] + H+ [cytosol]
   Genes: WP_024980755.1

17. Glyceraldehyde facilitated diffusion
   D-Glyceraldehyde [extracellular space] <-> D-Glyceraldehyde [cytosol]

18. Glycolate transport via proton symport, reversible
   Glycolate [extracellular space] + H+ [extracellular space] <-> Glycolate [cytosol] + H+ [cytosol]

19. Guanosine transport in via proton symport
   Guanosine [extracellular space] + H+ [extracellular space] -> Guanosine [cytosol] + H+ [cytosol]
   Genes: WP_024979756.1

20. Glutathione transport
   Reduced glutathione [extracellular space] -> Reduced glutathione [cytosol]

21. Guanine reversible transport via proton symport
   Guanine [extracellular space] + H+ [extracellular space] -> Guanine [cytosol] + H+ [cytosol]
   Genes: WP_024980471.1

22. H2O transport via diffusion
   H2O [extracellular space] <-> H2O [cytosol]
   Genes: WP_024982379.1 (can also be spontaneous)

23. H2St
   Hydrogen sulfide [extracellular space] <-> Hydrogen sulfide [cytosol]
   Genes: none (spontaneous)

24. Hypoxanthine reversible transport via proton symport
   H+ [extracellular space] + Hypoxanthine [extracellular space] -> H+ [cytosol] + Hypoxanthine [cytosol]
   Genes: WP_024980471.1

25. L-idonate transport via proton symport, reversible, EC 3.6.3
   H+ [extracellular space] + L-Idonate [extracellular space] <-> H+ [cytosol] + L-Idonate [cytosol]
   Genes: WP_024982700.1

26. Potassium reversible transport  via proton symport
   H+ [extracellular space] + Potassium [extracellular space] -> H+ [cytosol] + Potassium [cytosol]
   Genes: WP_024980285.1

27. Lactose transport via proton symport
   H+ [extracellular space] + Lactose [extracellular space] <-> H+ [cytosol] + Lactose [cytosol]

28. L lactate reversible transport via proton symport
   H+ [extracellular space] + L-Lactate [extracellular space] <-> H+ [cytosol] + L-Lactate [cytosol]

29. Malate transport via proton symport (2 H)
   2 H+ [extracellular space] + L-Malate [extracellular space] -> 2 H+ [cytosol] + L-Malate [cytosol]
   Genes: WP_024981957.1

30. Malate transport via proton symport (3 H)
   3 H+ [extracellular space] + L-Malate [extracellular space] -> 3 H+ [cytosol] + L-Malate [cytosol]
   Genes: WP_024982467.1

31. Nicotinic acid transport
   Nicotinate [extracellular space] -> Nicotinate [cytosol]

32. Sodium proton antiporter  HNA is 11
   Sodium [cytosol] + H+ [extracellular space] -> H+ [cytosol] + Sodium [extracellular space]
   Genes: WP_024980652.1

33. Ammonia reversible transport
   Ammonium [extracellular space] <-> Ammonium [cytosol]
   Genes: WP_024980840.1 (can also be spontaneous)

34. O2 transport  diffusion
   O2 [extracellular space] <-> O2 [cytosol]
   Genes: none (spontaneous)

35. Phosphate reversible transport via symport
   H+ [extracellular space] + Phosphate [extracellular space] <-> H+ [cytosol] + Phosphate [cytosol]
   Genes: WP_024980907.1

36. L proline reversible transport via proton symport
   H+ [extracellular space] + L-Proline [extracellular space] <-> H+ [cytosol] + L-Proline [cytosol]
   Genes: WP_035717838.1

37. Putrescine/ornithine antiporter
   Ornithine [cytosol] + Putrescine [extracellular space] <-> Putrescine [cytosol] + Ornithine [extracellular space]
   Genes: WP_024981276.1

38. Pyridoxine transport via diffusion
   Pyridoxine [extracellular space] <-> Pyridoxine [cytosol]

39. Spermidine transport out via proton antiport
   Spermidine [cytosol] + H+ [extracellular space] -> H+ [cytosol] + Spermidine [extracellular space]
   Genes: WP_024981089.1

40. Succinate transport via proton symport (2 H)
   2 H+ [extracellular space] + Succinate [extracellular space] -> 2 H+ [cytosol] + Succinate [cytosol]
   Genes: WP_024981957.1

41. Succinate transport via proton symport
   H+ [extracellular space] + Succinate [extracellular space] <-> H+ [cytosol] + Succinate [cytosol]
   Genes: WP_024981841.1

42. Succintate transport via proton symport (3 H)
   3 H+ [extracellular space] + Succinate [extracellular space] -> 3 H+ [cytosol] + Succinate [cytosol]
   Genes: WP_024982467.1

43. Uridine transport in via proton symport
   H+ [extracellular space] + Uridine [extracellular space] -> H+ [cytosol] + Uridine [cytosol]
   Genes: WP_024979756.1

44. Xanthine reversible transport
   Xanthine [extracellular space] <-> Xanthine [cytosol]

45. Xanthosine transport in via proton symport
   H+ [extracellular space] + Xanthosine [extracellular space] <-> H+ [cytosol] + Xanthosine [cytosol]
   Genes: WP_024979756.1

Genes: WP_024982051.1, WP_024981957.1, WP_024982467.1, WP_024980383.1, WP_024979756.1, WP_024982487.1, WP_024980755.1, WP_024980471.1, WP_024982379.1, WP_024982700.1, WP_024980285.1, WP_024980652.1, WP_024980840.1, WP_024980907.1, WP_035717838.1, WP_024981276.1, WP_024981089.1, WP_024981841.1